Organism: Cytobacillus solani. Proteins placed by automatic annotation (unreviewed entries).

Sub-pathway: L-homoserine from L-aspartate
Step 1 of 3: aspartate kinase (EC 2.7.2.4). Genes: AN957_04010 (A0A0Q3QJX8), AN957_11610 (A0A0Q3QN77), AN957_20460 (A0A0Q3SM40)
  L-aspartate + ATP = 4-phospho-L-aspartate + ADP [RHEA:23776]
Step 2 of 3: aspartate-semialdehyde dehydrogenase (EC 1.2.1.11). Genes: asd (AN957_11605, A0A0Q3T6P8)
  L-aspartate 4-semialdehyde + phosphate + NADP(+) = 4-phospho-L-aspartate + NADPH + H(+) [RHEA:24284]
Step 3 of 3: homoserine dehydrogenase (EC 1.1.1.3). Genes: AN957_22590 (A0A0Q3VJL0)
  L-homoserine + NADP(+) = L-aspartate 4-semialdehyde + NADPH + H(+) [RHEA:15761]

Sub-pathway: L-methionine from L-homocysteine (MetH route)
Step 1 of 1: methionine synthase (EC 2.1.1.13). Genes: AN957_14220 (A0A0Q3VHX4)
  (6S)-5-methyl-5,6,7,8-tetrahydrofolate + L-homocysteine = (6S)-5,6,7,8-tetrahydrofolate + L-methionine [RHEA:11172]

Sub-pathway: O-acetyl-L-homoserine from L-homoserine
Step 1 of 1: homoserine O-acetyltransferase (EC 2.3.1.31). Genes: metAA (AN957_17415, A0A0Q3VI09)
  L-homoserine + acetyl-CoA = O-acetyl-L-homoserine + CoA [RHEA:13701]

Pathway: L-methionine biosynthesis via de novo pathway (amino-acid biosynthesis) in Cytobacillus solani.
